Prephenate biosynthesis in Aspergillus minisclerotigenes

Class: Metabolic intermediate biosynthesis. Proteins placed by automatic annotation (unreviewed entries).

Sub-pathway: prephenate from chorismate
Step 1 of 1: chorismate mutase (EC 5.4.99.5). Genes: BDV30DRAFT_18917 (A0A5N6ISK7)
  chorismate = prephenate [RHEA:13897]
